KBase model GCF_000513475.1: Pentose phosphate pathway
Organism: Candidatus Babela massiliensis
7 reactions.
The model file names no subsystems; reactions are grouped by the subsystem or pathway that their identifiers have in BiGG, VMH, KEGG or MetaCyc, so a group may be only a fragment of its pathway.

1. D-arabino-hex-3-ulose-6-phosphate formaldehyde-lyase (D-ribulose-5-phosphate-forming) (rxn03643_c0), EC 4.1.2.43
   D-arabino-6-Phospho-hex-3-ulose -> Formaldehyde + D-Ribulose5-phosphate  (cytosol)
   KEGG R05338

2. sedoheptulose-7-phosphate:D-glyceraldehyde-3-phosphate glyceronetransferase (rxn01333_c0), EC 2.2.1.2
   D-fructose-6-phosphate + D-Erythrose4-phosphate -> Glyceraldehyde3-phosphate + Sedoheptulose7-phosphate  (cytosol)
   KEGG R08575

3. Sedoheptulose-7-phosphate:D-glyceraldehyde-3-phosphate glycolaldehyde transferase (rxn01200_c0), EC 2.2.1.1
   Glyceraldehyde3-phosphate + Sedoheptulose7-phosphate -> ribose-5-phosphate + D-Xylulose5-phosphate  (cytosol)
   KEGG R01641

4. ATP:D-ribose 5-phosphotransferase (rxn00772_c0), EC 2.7.1.15
   ADP + H+ + ribose-5-phosphate -> ATP + D-Ribose  (cytosol)
   KEGG R01051

5. ATP:D-ribose-5-phosphate diphosphotransferase (rxn00770_c0), EC 2.7.6.1
   ATP + ribose-5-phosphate -> AMP + H+ + PRPP  (cytosol)
   KEGG R01049

6. D-ribose-5-phosphate aldose-ketose-isomerase (rxn00777_c0), EC 5.3.1.6
   ribose-5-phosphate -> D-Ribulose5-phosphate  (cytosol)
   KEGG R01056

7. D-Xylulose 5-phosphate D-glyceraldehyde-3-phosphate-lyase (adding phosphate; acetyl-phosphate-forming) (rxn01187_c0), EC 4.1.2.22, 4.1.2.9
   Phosphate + D-Xylulose5-phosphate -> H2O + Glyceraldehyde3-phosphate + Acetylphosphate  (cytosol)
   KEGG R01621